Organism: Rattus norvegicus (translated from human by orthology)
Evidence: text mining, prediction, high-throughput screens or automatic expansion of pathway diagrams; not curated as such by hand

Text-mined or predicted regulation:
1. A6HBN7 induces transcription of [this gene product] [ExTRI; PMID 16033766]
2. Fos (Protein c-Fos) induces transcription of [this gene product] [ExTRI; PMID 11713282]
3. Pou3f1 induces transcription of [this gene product] [ExTRI; PMID 8756659]
4. Sox10 (Transcription factor SOX-10) induces transcription of [this gene product] [ExTRI; PMID 19304657]
5. Sp1 (Transcription factor Sp1) induces transcription of [this gene product] [ExTRI; PMID 9677424]
6. Transcription factors without a cited paper, each regulates transcription of [this gene product]: A0A8I5ZMQ8, A6KC47, Ets1, Foxa1, Gata2, Gata3, Hnf4a [PAZAR, DoRothEA confidence D]

Target: Chrna2
Identifier: P12389
Protein name: Neuronal acetylcholine receptor subunit alpha-2